UDP-4-deoxy-4-formamido-beta-L-arabinose biosynthesis in Xenorhabdus thuongxuanensis

Class: Nucleotide-sugar biosynthesis. Proteins placed by automatic annotation (unreviewed entries).

Sub-pathway: UDP-4-deoxy-4-formamido-beta-L-arabinose from UDP-alpha-D-glucuronate
Step 1 of 3: UDP-4-amino-4-deoxy-L-arabinose formyltransferase (EC 2.1.2.13); UDP-glucuronic acid oxidase (UDP-4-keto-hexauronic acid decarboxylating) (EC 1.1.1.305). Genes: arnA (Xentx_01322, A0A1Q5U510)
  UDP-4-amino-4-deoxy-beta-L-arabinose + (6R)-10-formyltetrahydrofolate = UDP-4-deoxy-4-formamido-beta-L-arabinose + (6S)-5,6,7,8-tetrahydrofolate + H(+) [RHEA:24706]
  UDP-alpha-D-glucuronate + NAD(+) = UDP-beta-L-threo-pentopyranos-4-ulose + CO2 + NADH [RHEA:24702]
Step 2 of 3: UDP-4-amino-4-deoxy-L-arabinose aminotransferase (EC 2.6.1.87). Genes: arnB (Xentx_01324, A0A1Q5U507)
  UDP-4-amino-4-deoxy-beta-L-arabinose + 2-oxoglutarate = UDP-beta-L-threo-pentopyranos-4-ulose + L-glutamate [RHEA:24710]
